AGORA2 Propionibacterium acidipropionici ATCC 4875: NAD metabolism
Organism: Propionibacterium acidipropionici ATCC 4875
18 reactions and 18 genes.
Reactions are grouped by the subsystem they have in other AGORA2 strains.

reaction | equation | compartment | EC | gene rule | PMID
ASPO1: L-aspartate oxidase | L-aspartate + H2O + O2 → Hydrogen peroxide + Ammonium + Oxaloacetate | cytoplasm | 1.4.3.16 | g.25121.CDS.1650 | -
ASPO7: L-aspartate oxidase | L-aspartate + FMN → Reduced FMN + H+ + Iminoaspartate | cytoplasm | 1.4.3.16 | 1171373.8.peg.1815 | -
QULNS: quinolinate synthase | Dihydroxyacetone phosphate + Iminoaspartate → 2 H2O + phosphate + quinolinate(2-) | cytoplasm | 4.1.99.- | 1171373.8.1816.peg | -
NNDPR: Nicotinate-Nucleotide Diphosphorylase (Carboxylating) | 2 H+ + 5-Phospho-alpha-D-ribose 1-diphosphate + quinolinate(2-) → CO2 + Nicotinate D-ribonucleotide + Diphosphate | cytoplasm | 2.4.2.19 | 1171373.8.1814.peg | -
NNATr: Nicotinate-Nucleotide Adenylyltransferase | ATP + H+ + Nicotinate D-ribonucleotide → Deamino-NAD+ + Diphosphate | cytoplasm | 2.7.7.1, 2.7.7.18 | 1171373.8.1332_4.peg | -
NADS1: NAD synthase (nh3) | ATP + Deamino-NAD+ + Ammonium → AMP + H+ + NAD+ + Diphosphate | cytoplasm | 6.3.1.5, 6.3.5.1 | 1171373.8.1928.peg or 1171373.8.3252.peg | -
NADS2: NAD Synthase (Glutamine-Hydrolysing) | ATP + Deamino-NAD+ + L-glutamine + H2O → AMP + L-glutamate + H+ + NAD+ + Diphosphate | cytoplasm | 6.3.5.1 | g.25121.CDS.3113 | -
NNDMBRT: Nicotinate-nucleotide dimethylbenzimidazole phosphoribosyltransferase | 5,6-Dimethylbenzimidazole + Nicotinate D-ribonucleotide → N1-(5-Phospho-alpha-D-ribosyl)-5,6-dimethylbenzimidazole + H+ + Nicotinate | cytoplasm | 2.4.2.21 | g.25121.CDS.10 | -
NAPRT: NAPRTase | H+ + Nicotinate + 5-Phospho-alpha-D-ribose 1-diphosphate → Nicotinate D-ribonucleotide + Diphosphate | cytoplasm | 2.4.2.11 | g.25121.CDS.2184 | -
NT5C: Nicotinate D-Ribonucleotide Phosphohydrolase | H2O + Nicotinate D-ribonucleotide → Nicotinate D-ribonucleoside + phosphate | cytoplasm | 3.1.3.-, 3.1.3.5 | g.25121.CDS.3084 | -
NP1_r: nucleotide phosphatase | H+ + Nicotinate + alpha-D-Ribose 1-phosphate ⇌ Nicotinate D-ribonucleoside + phosphate | cytoplasm | 2.4.2.1 | g.25121.CDS.2357 | -
NADK: NAD Kinase | ATP + NAD+ → ADP + H+ + NADP+ | cytoplasm | 2.7.1.23 | g.25121.CDS.2486 | -
NADK2: NAD kinase (dTTP) | dTTP + NAD+ → dTDP + H+ + NADP+ | cytoplasm | 2.7.1.23 | g.25121.CDS.2486 | -
NMNAT: nicotinamide-nucleotide adenylyltransferase | ATP + H+ + NMN → NAD+ + Diphosphate | cytoplasm | 2.7.7.1, 2.7.7.18 | g.25121.CDS.2150 or g.25121.CDS.1355 | -
NMNPH: NMN phosphatase | ADP + H+ + NMN → ATP + N-Ribosylnicotinamide | cytoplasm | 3.1.3.2 | g.25121.CDS.2977 | -
PNP: Purine-Nucleoside Phosphorylase | phosphate + N-Ribosylnicotinamide ⇌ H+ + Nicotinamide + alpha-D-Ribose 1-phosphate | cytoplasm | 2.4.2.-, 2.4.2.1 | g.25121.CDS.2357 | -
THD1: NAD(P) transhydrogenase (B-specific) | NAD+ + NADPH ⇌ NADH + NADP+ | cytoplasm | 1.6.1.1 | g.25121.CDS.1568 or g.25121.CDS.1022 | -
THD2: NAD(P) transhydrogenase | 2 H+ [extracellular] + NADH [cytoplasm] + NADP+ [cytoplasm] → 2 H+ [cytoplasm] + NAD+ [cytoplasm] + NADPH [cytoplasm] | several | 1.6.1.1 | g.25121.CDS.1568 and g.25121.CDS.1022 | -